EMBL GEMs Pseudorhizobium pelagicum R1 200B4: Purine and Pyrimidine Biosynthesis
Organism: Pseudorhizobium pelagicum R1 200B4
20 reactions and 19 genes.
The model file names no subsystems; reactions are grouped by the subsystem or pathway that their identifiers have in BiGG, VMH, KEGG or MetaCyc, so a group may be only a fragment of its pathway.

1. Adenylosuccinate synthase, EC 6.3.4.4
   L-Aspartate + GTP + IMP -> N6-(1,2-Dicarboxyethyl)-AMP + GDP + 2 H+ + Phosphate  (cytosol)
   Genes: WP_029616836.1

2. Adenylsuccinate lyase, EC 4.3.2.2
   N6-(1,2-Dicarboxyethyl)-AMP <-> AMP + Fumarate  (cytosol)
   Genes: WP_037166074.1

3. Adenylosuccinate lyase, EC 4.3.2.2
   (S)-2-[5-Amino-1-(5-phospho-D-ribosyl)imidazole-4-carboxamido]succinate <-> 5-Amino-1-(5-Phospho-D-ribosyl)imidazole-4-carboxamide + Fumarate  (cytosol)
   Genes: WP_037166074.1

4. Phosphoribosylaminoimidazolecarboxamide formyltransferase, EC 2.1.2.3
   10-Formyltetrahydrofolate + 5-Amino-1-(5-Phospho-D-ribosyl)imidazole-4-carboxamide <-> 5-Formamido-1-(5-phospho-D-ribosyl)imidazole-4-carboxamide + 5,6,7,8-Tetrahydrofolate  (cytosol)
   Genes: WP_037168890.1

5. IMP cyclohydrolase, EC 3.5.4.10
   H2O + IMP <-> 5-Formamido-1-(5-phospho-D-ribosyl)imidazole-4-carboxamide  (cytosol)
   Genes: WP_037168890.1

6. Phosphoribosylglycinamide formyltransferase, EC 2.1.2.2
   10-Formyltetrahydrofolate + N1-(5-Phospho-D-ribosyl)glycinamide <-> N2-Formyl-N1-(5-phospho-D-ribosyl)glycinamide + H+ + 5,6,7,8-Tetrahydrofolate  (cytosol)
   Genes: WP_037167393.1

7. Phosphoribosylformylglycinamidine synthase, EC 6.3.5.3
   ATP + N2-Formyl-N1-(5-phospho-D-ribosyl)glycinamide + L-Glutamine + H2O -> ADP + 2-(Formamido)-N1-(5-phospho-D-ribosyl)acetamidine + L-Glutamate + H+ + Phosphate  (cytosol)
   Genes: WP_037166086.1

8. Phosphoribosylaminoimidazole synthase, EC 6.3.3.1
   ATP + 2-(Formamido)-N1-(5-phospho-D-ribosyl)acetamidine -> ADP + 5-amino-1-(5-phospho-D-ribosyl)imidazole + 2 H+ + Phosphate  (cytosol)
   Genes: WP_037167391.1

9. Aspartate carbamoyltransferase, EC 2.1.3.2
   L-Aspartate + Carbamoyl phosphate -> N-Carbamoyl-L-aspartate + H+ + Phosphate  (cytosol)
   Genes: WP_037165259.1

10. Dihydroorotase, EC 3.5.2.3
   (S)-Dihydroorotate + H2O <-> N-Carbamoyl-L-aspartate + H+  (cytosol)
   Genes: WP_037165262.1 or WP_037169541.1

11. CTP synthase (glutamine), EC 6.3.4.2
   ATP + L-Glutamine + H2O + UTP -> ADP + CTP + L-Glutamate + 2 H+ + Phosphate  (cytosol)
   Genes: WP_037163382.1

12. Dihydoorotic acid dehydrogenase  irreversible, EC 1.3.99.11
   (S)-Dihydroorotate + O2 -> Hydrogen peroxide + Orotate  (cytosol)

13. Orotate phosphoribosyltransferase, EC 2.4.2.10
   Orotidine 5'-phosphate + Diphosphate <-> Orotate + 5-Phospho-alpha-D-ribose 1-diphosphate  (cytosol)
   Genes: WP_037169536.1

14. Glutamine phosphoribosyldiphosphate amidotransferase, EC 2.4.2.14
   L-Glutamine + H2O + 5-Phospho-alpha-D-ribose 1-diphosphate -> L-Glutamate + Diphosphate + 5-Phospho-beta-D-ribosylamine  (cytosol)
   Genes: WP_029618441.1

15. Phosphoribosylglycinamide synthase, EC 6.3.4.13
   ATP + Glycine + 5-Phospho-beta-D-ribosylamine <-> ADP + N1-(5-Phospho-D-ribosyl)glycinamide + H+ + Phosphate  (cytosol)
   Genes: WP_037161139.1 or WP_037167391.1

16. IMP dehydrogenase, EC 1.1.1.205
   H2O + IMP + Nicotinamide adenine dinucleotide -> H+ + Nicotinamide adenine dinucleotide - reduced + Xanthosine 5'-phosphate  (cytosol)
   Genes: WP_029617251.1 or WP_037163348.1

17. GMP synthase, EC 6.3.5.2
   ATP + Ammonium + Xanthosine 5'-phosphate -> AMP + GMP + 2 H+ + Diphosphate  (cytosol)
   Genes: WP_037166626.1

18. GMP synthase, EC 6.3.5.2
   ATP + L-Glutamine + H2O + Xanthosine 5'-phosphate -> AMP + L-Glutamate + GMP + 2 H+ + Diphosphate  (cytosol)
   Genes: WP_037166626.1

19. Orotidine-5'-phosphate decarboxylase, EC 4.1.1.23
   H+ + Orotidine 5'-phosphate -> CO2 + UMP  (cytosol)
   Genes: WP_037168290.1

20. Phosphoribosylaminoimidazolesuccinocarboxamide synthase, EC 6.3.2.6
   5-amino-1-(5-phospho-D-ribosyl)imidazole-4-carboxylate + L-Aspartate + ATP -> (S)-2-[5-Amino-1-(5-phospho-D-ribosyl)imidazole-4-carboxamido]succinate + ADP + H+ + Phosphate  (cytosol)
   Genes: WP_029618272.1 or WP_037170023.1

Genes: WP_037166074.1, WP_029616836.1, WP_037168890.1, WP_037165259.1, WP_037163382.1, WP_037165262.1, WP_037169541.1, WP_037167393.1, WP_029618441.1, WP_037166626.1, WP_029617251.1, WP_037163348.1, WP_037168290.1, WP_037169536.1, WP_037161139.1, WP_037167391.1, WP_029618272.1, WP_037170023.1, WP_037166086.1